Organism: Melghirimyces thermohalophilus. Proteins placed by automatic annotation (unreviewed entries).

Sub-pathway: isopentenyl diphosphate from 1-deoxy-D-xylulose 5-phosphate
Step 1 of 6: 1-deoxy-D-xylulose-5-phosphate reductoisomerase (EC 1.1.1.267). Genes: dxr (SAMN04488112_103123, A0A1G6J1E0)
  2-C-methyl-D-erythritol 4-phosphate + NADP(+) = 1-deoxy-D-xylulose 5-phosphate + NADPH + H(+) [RHEA:13717]
Step 2 of 6: 2-C-methyl-D-erythritol 4-phosphate cytidylyltransferase (EC 2.7.7.60). Genes: ispD (SAMN04488112_11632, A0A1G6PC10)
  2-C-methyl-D-erythritol 4-phosphate + CTP + H(+) = 4-CDP-2-C-methyl-D-erythritol + diphosphate [RHEA:13429]
Step 3 of 6: 4-(cytidine 5'-diphospho)-2-C-methyl-D-erythritol kinase (EC 2.7.1.148). Genes: ispE (SAMN04488112_11927, A0A1G6Q2G2)
  4-CDP-2-C-methyl-D-erythritol + ATP = 4-CDP-2-C-methyl-D-erythritol 2-phosphate + ADP + H(+) [RHEA:18437]
Step 4 of 6: 2-C-methyl-D-erythritol 2,4-cyclodiphosphate synthase (EC 4.6.1.12). Genes: ispF (SAMN04488112_11633, A0A1G6PC44)
  4-CDP-2-C-methyl-D-erythritol 2-phosphate = 2-C-methyl-D-erythritol 2,4-cyclic diphosphate + CMP [RHEA:23864]
Step 5 of 6: (E)-4-hydroxy-3-methylbut-2-enyl-diphosphate synthase (flavodoxin) (EC 1.17.7.3). Genes: ispG (SAMN04488112_101103, A0A1G6HN49)
  (2E)-4-hydroxy-3-methylbut-2-enyl diphosphate + oxidized [flavodoxin] + H2O + 2 H(+) = 2-C-methyl-D-erythritol 2,4-cyclic diphosphate + reduced [flavodoxin] [RHEA:43604]
Step 6 of 6: 4-hydroxy-3-methylbut-2-enyl diphosphate reductase (EC 1.17.7.4). Genes: ispH (SAMN04488112_10289, A0A1G6I6S2)
  isopentenyl diphosphate + 2 oxidized [2Fe-2S]-[ferredoxin] + H2O = (2E)-4-hydroxy-3-methylbut-2-enyl diphosphate + 2 reduced [2Fe-2S]-[ferredoxin] + 2 H(+) [RHEA:24488]
  dimethylallyl diphosphate + 2 oxidized [2Fe-2S]-[ferredoxin] + H2O = (2E)-4-hydroxy-3-methylbut-2-enyl diphosphate + 2 reduced [2Fe-2S]-[ferredoxin] + 2 H(+) [RHEA:24825]

Pathway: isopentenyl diphosphate biosynthesis via DXP pathway (isoprenoid biosynthesis) in Melghirimyces thermohalophilus.
